Cell cycle organisation > DNA replication > telomere replication > telomeric dsDNA-binding protein
Fragaria vesca, MapMan bin assignment (PLAZA 5.0)

Identifier: 13.2.5.3
Parent bin: Cell cycle organisation > DNA replication > telomere replication

Genes assigned to this bin (10):
- FvH4_6g13540
- FvH4_5g00450
- FvH4_6g34560
- FvH4_6g51680
- FvH4_7g22710
- FvH4_5g27240
- FvH4_3g40451
- FvH4_6g40210
- FvH4_3g36520
- FvH4_6g16130
